L-serine biosynthesis in Neomoorella humiferrea

Class: Amino-acid biosynthesis. Proteins placed by automatic annotation (unreviewed entries).

Sub-pathway: L-serine from 3-phospho-D-glycerate
Step 1 of 3: phosphoglycerate dehydrogenase (EC 1.1.1.95); 2-oxoglutarate reductase (EC 1.1.1.399). Genes: serA_2 (MOHU_09500, A0A2T0ATS5)
  (2R)-3-phosphoglycerate + NAD(+) = 3-phosphooxypyruvate + NADH + H(+) [RHEA:12641]
  (R)-2-hydroxyglutarate + NAD(+) = 2-oxoglutarate + NADH + H(+) [RHEA:49612]
